purine nucleobases degradation II (anaerobic) in Schizocladia ischiensis
Subsystem of phaeogem Schizocladia ischiensis, a genome-scale metabolic model of Schizocladia ischiensis. It holds 15 reactions and 21 genes.

1. formimidoyltetrahydrofolate cyclodeaminase
   5-formimidoyltetrahydrofolate + 2 H+ <-> ammonium + a 5,10-methenyltetrahydrofolate  (cytosol)
   Genes: S_ischiensis_contig3_9615_1

2. 5,10-Methenyltetrahydrofolate 5-hydrolase(decyclizing)
   a 5,10-methenyltetrahydrofolate + H2O <-> an N10-formyltetrahydrofolate + H+  (cytosol)
   Genes: (S_ischiensis_contig48_13740_1) or (S_ischiensis_contig29_8674_1) or (S_ischiensis_contig33_10493_1) or (S_ischiensis_contig38_11631_1)

3. 10-Formyltetrahydrofolate amidohydrolase
   an N10-formyltetrahydrofolate + H2O -> a tetrahydrofolate + formate + H+  (cytosol)
   Genes: S_ischiensis_contig7_18337_1

4. Formate:NAD+ oxidoreductase
   formate + NAD+ <-> CO2 + NADH  (cytosol)
   Genes: S_ischiensis_contig25_7707_1

5. 5,10-Methylenetetrahydrofolate:glycine hydroxymethyltransferase
   L-serine + a tetrahydrofolate <-> glycine + a 5,10-methylenetetrahydrofolate + H2O  (cytosol)
   Genes: (S_ischiensis_contig5_14214_1) or (S_ischiensis_contig10_1558_1) or (S_ischiensis_contig3_8974_1) or (S_ischiensis_contig3_8974_1 and S_ischiensis_contig5_14214_1)

6. 5,10-methylenetetrahydrofolate:NADP+ oxidoreductase
   a 5,10-methylenetetrahydrofolate + NADP+ <-> a 5,10-methenyltetrahydrofolate + NADPH  (cytosol)
   Genes: (S_ischiensis_contig48_13740_1) or (S_ischiensis_contig29_8674_1) or (S_ischiensis_contig33_10493_1) or (S_ischiensis_contig38_11631_1)

7. Guanine aminohydrolase
   H+ + H2O + guanine -> ammonium + xanthine  (cytosol)
   Genes: (S_ischiensis_contig6_16321_1) or (S_ischiensis_contig4_11821_1) or (S_ischiensis_contig85_20108_1) or (S_ischiensis_contig1_618_1)

8. xanthine:NAD+ oxidoreductase
   xanthine + NAD+ + H2O <-> urate + NADH + H+  (cytosol)
   Genes: S_ischiensis_contig2_5612_1

9. RXN-15124
   2-aminoprop-2-enoate -> 2-iminopropanoate  (cytosol)

10. RXN-15127
   2-iminopropanoate + H2O -> pyruvate + ammonium  (cytosol)
   Genes: S_ischiensis_contig43_12971_1

11. pyruvate oxidoreductase
   pyruvate + coenzyme A + 2 an oxidized ferredoxin [iron-sulfur] cluster <-> acetyl-CoA + CO2 + 2 a reduced ferredoxin [iron-sulfur] cluster + H+  (cytosol)
   Genes: S_ischiensis_contig24_7327_1 and S_ischiensis_contig24_7328_1

12. Acetyl-CoA:orthophosphate acetyltransferase
   phosphate + acetyl-CoA <-> acetyl phosphate + coenzyme A  (cytosol)
   Genes: (S_ischiensis_contig28_8489_1) or (S_ischiensis_contig17_4366_1 and S_ischiensis_contig32_10116_1)

13. RXN-8751
   hypoxanthine + H2O + NAD+ <-> 6,8-dihydroxypurine + NADH + H+  (cytosol)
   Genes: S_ischiensis_contig2_5612_1

14. RXN-8752
   6,8-dihydroxypurine + H2O + NAD+ -> urate + NADH + H+  (cytosol)
   Genes: S_ischiensis_contig2_5612_1

15. RXN-8753
   purine + H2O + NAD+ -> 8-hydroxypurine + NADH + H+  (cytosol)
   Genes: S_ischiensis_contig2_5612_1

Genes: S_ischiensis_contig25_7707_1, S_ischiensis_contig3_9615_1, S_ischiensis_contig7_18337_1, S_ischiensis_contig5_14214_1, S_ischiensis_contig10_1558_1, S_ischiensis_contig3_8974_1, S_ischiensis_contig6_16321_1, S_ischiensis_contig4_11821_1, S_ischiensis_contig85_20108_1, S_ischiensis_contig1_618_1, S_ischiensis_contig48_13740_1, S_ischiensis_contig29_8674_1, S_ischiensis_contig33_10493_1, S_ischiensis_contig38_11631_1, S_ischiensis_contig28_8489_1, S_ischiensis_contig17_4366_1, S_ischiensis_contig32_10116_1, S_ischiensis_contig24_7327_1, S_ischiensis_contig24_7328_1, S_ischiensis_contig43_12971_1, S_ischiensis_contig2_5612_1